# Coenzyme metabolism > tetrahydrofolate metabolism > tetrahydrofolate (THF) interconversions > 5,10-methylene-THF reductase

Organism: Helianthus annuus
Source: MapMan bin assignment (PLAZA 5.0)

Genes assigned to this bin (2):
- HanXRQChr04g0120771
- HanXRQChr06g0170341

Identifier: 7.5.7.4
Parent bin: Coenzyme metabolism > tetrahydrofolate metabolism > tetrahydrofolate (THF) interconversions
